# Butanoate metabolism - Shewanella youngdeokensis
KEGG pathway syou00650
Organism: Shewanella youngdeokensis (Prokaryotes > Bacteria > other Gammaproteobacteria > Shewanella)
Projected from a reference pathway through KEGG orthologs, so not all of it need apply to this organism.
Only part of this genome's gene assignments is listed here.
Class: Metabolism > Carbohydrate metabolism

Reactions
  (S)-3-Hydroxy-3-methylglutaryl-CoA => Acetoacetate + Acetyl-CoA. (S)-3-Hydroxy-3-methylglutaryl-CoA <=> Acetyl-CoA + Acetoacetate (R01360, EC 4.1.3.4). Catalysed by hydroxymethylglutaryl-CoA lyase: RGE70_12700.
  Succinate <=> Fumarate. Quinone + Succinate <=> Hydroquinone + Fumarate (R02164, EC 1.3.5.1). Catalysed by succinate dehydrogenase flavoprotein subunit: sdhA (RGE70_11050); succinate dehydrogenase cytochrome b subunit: sdhC (RGE70_11060); succinate dehydrogenase membrane anchor subunit: sdhD (RGE70_11055); succinate dehydrogenase iron-sulfur subunit: RGE70_16215.
  Pyruvate => Acetyl-CoA. Acetyl-CoA + Formate <=> CoA + Pyruvate (R00212, EC 2.3.1.54). Catalysed by formate C-acetyltransferase: pflB (RGE70_11340).
  Pyruvate => (S)-2-Acetolactate. (S)-2-Acetolactate + CO2 <=> 2 Pyruvate (R00226, EC 2.2.1.6). Catalysed by acetolactate synthase I/II/III large subunit: ilvG (RGE70_16545); acetolactate synthase I/III small subunit: ilvN (RGE70_10660); acetolactate synthase II small subunit: ilvM (RGE70_16540).
  Crotonoyl-CoA <=> (S)-3-Hydroxybutanoyl-CoA. (S)-3-Hydroxybutanoyl-CoA <=> Crotonoyl-CoA + H2O (R03026, EC 4.2.1.17). Catalysed by 3-hydroxyacyl-CoA dehydrogenase / enoyl-CoA hydratase / 3-hydroxybutyryl-CoA epimerase: fadJ (RGE70_11850); 3-hydroxyacyl-CoA dehydrogenase / enoyl-CoA hydratase / 3-hydroxybutyryl-CoA epimerase / enoyl-CoA isomerase: fadB (RGE70_00065).
  (S)-3-Hydroxybutanoyl-CoA <=> Acetoacetyl-CoA. (S)-3-Hydroxybutanoyl-CoA + NAD+ <=> Acetoacetyl-CoA + NADH + H+ (R01975, EC 1.1.1.35). Catalysed by 3-hydroxyacyl-CoA dehydrogenase / enoyl-CoA hydratase / 3-hydroxybutyryl-CoA epimerase: fadJ; 3-hydroxyacyl-CoA dehydrogenase / enoyl-CoA hydratase / 3-hydroxybutyryl-CoA epimerase / enoyl-CoA isomerase: fadB.
  (S)-3-Hydroxybutanoyl-CoA <=> (R)-3-Hydroxybutanoyl-CoA (R03276, EC 5.1.2.3). Catalysed by 3-hydroxyacyl-CoA dehydrogenase / enoyl-CoA hydratase / 3-hydroxybutyryl-CoA epimerase: fadJ; 3-hydroxyacyl-CoA dehydrogenase / enoyl-CoA hydratase / 3-hydroxybutyryl-CoA epimerase / enoyl-CoA isomerase: fadB.
  Glutaconyl-1-CoA => Crotonoyl-CoA. Glutaconyl-1-CoA <=> Crotonoyl-CoA + CO2 (R03028, EC 1.3.8.6, 7.2.4.5). Catalysed by carboxybiotin decarboxylase: RGE70_04910.
